inositol diphosphates biosynthesis

Organism: Cicer arietinum ICC4958
Source: Carietinum_icc4958Cyc enzyme list, placed on PMN pathways by enzyme name (computationally predicted pathway/genome database)

Steps:
1. ATP + D-myo-inositol 1,3,4,5,6-pentakisphosphate => ADP + phytate + H+ (EC 2.7.1.158; RXN-7163)
   enzyme: inositol-1,3,4,5,6-pentakisphosphate 2-kinase, encoded by Ca_20084, Ca_14980, Ca_08787
2. ATP + phytate => ADP + 1D-myoinositol 5-diphosphate 1,2,3,4,6-pentakisphosphate (EC 2.7.4.21; 2.7.1.152-RXN)
   enzyme: inositol hexakisphosphate kinase, encoded by Ca_05877, Ca_25030, Ca_03395, Ca_03397, Ca_03398, Ca_20374, Ca_04850, Ca_04851, Ca_04852
3. 1D-myoinositol 5-diphosphate 1,2,3,4,6-pentakisphosphate + ATP => 3,5-bisdiphosphoinositol-1D-myo-inositol 2,3,4,6-tetrakisphosphate + ADP (EC 2.7.4.24; RXN-10979)
   no enzyme is linked to this step in the database
4. ATP + phytate => ADP + 1D-myo-inositol 1-diphosphate 2,3,4,5,6-pentakisphosphate (EC 2.7.4.24; RXN-10972)
   enzyme: inositol hexakisphosphate 1-kinase, encoded by Ca_05877, Ca_25030, Ca_03395, Ca_03397, Ca_03398, Ca_20374, Ca_04850, Ca_04851, Ca_04852
   follows step 1
5. 1D-myo-inositol 1-diphosphate 2,3,4,5,6-pentakisphosphate + ATP => 1D-myo-inositol 1,5-bis(diphosphate) 2,3,4,6-tetrakisphosphate + ADP (EC 2.7.4.21, 2.7.4.24; RXN-10974)
   enzyme: 1-diphosphoinositol pentakisphosphate 5-kinase, encoded by Ca_05877, Ca_25030, Ca_03395, Ca_03397, Ca_03398, Ca_20374, Ca_04850, Ca_04851, Ca_04852
6. ATP + phytate + H+ => ADP + 1D-myo-inositol 3-diphosphate 1,2,4,5,6-pentakisphosphate (EC 2.7.4; RXN-10971)
   no enzyme is linked to this step in the database
   follows step 1
7. 1D-myo-inositol 3-diphosphate 1,2,4,5,6-pentakisphosphate + ATP => 3,5-bisdiphosphoinositol-1D-myo-inositol 2,3,4,6-tetrakisphosphate + ADP + H+ (EC 2.7.4.24; RXN-10973)
   no enzyme is linked to this step in the database
8. 1D-myoinositol 5-diphosphate 1,2,3,4,6-pentakisphosphate + ATP => 1D-myo-inositol 1,5-bis(diphosphate) 2,3,4,6-tetrakisphosphate + ADP (EC 2.7.4.24; 2.7.4.24-RXN)
   enzyme: 5-diphosphoinositol-pentakisphosphate 1-kinase, encoded by Ca_05877, Ca_25030, Ca_03395, Ca_03397, Ca_03398, Ca_20374, Ca_04850, Ca_04851, Ca_04852
   follows step 2
9. ATP + D-myo-inositol 1,3,4,5,6-pentakisphosphate => a diphospho-1D-myo-inositol tetrakisphosphate + ADP (EC 2.7.1; RXN-4941)
   no enzyme is linked to this step in the database

Genes (12): Ca_20084, Ca_14980, Ca_08787, Ca_05877, Ca_25030, Ca_03395, Ca_03397, Ca_03398, Ca_20374, Ca_04850, Ca_04851, Ca_04852

Identifier: PWY-6369
Synonyms: diphosphorylated inositol polyphosphates biosynthesis; inositol pyrophosphates biosynthesis
Pathway class: Cyclitol Biosynthesis
Evidence in the reference record: computational

Summary (from the reference record of this pathway):
In the early 1990s, two groups working independently discovered a novel subgroup of the inositol phosphate signaling family in which diphosphate groups are added to D-myo-inositol 1,3,4,5,6-pentakisphosphate and 1D-myo-inositol 1,2,3,4,5,6-hexakisphosphate [PMID 8440693, 8382679], forming compounds that are now known as "inositol pyrophosphates" or "diphosphoinositol polyphosphates" [PMID 16429326]. These molecules have been reported to be involved in the regulation of vesicle trafficking [PMID 12391334], transcription [PMID 12828642], chemotaxis [PMID 13678580], telomere maintenance [PMID 15561716, 15665079], apoptosis [PMID 15533939, 11337497], and DNA repair [PMID 11851397], and to mediate environmental stress responses [PMID 11956213, 15316027, 15342793, 15936174].

The concentration of the molecules appear to be tightly regulated with an extremely rapid turnover [PMID 19326391]. By inhibiting the enzymes that remove the pyrophosphate groups (encoded by NUDT3, NUDT4, NUDT10 and NUDT11) it was possible to calculate that their cellular pools were normally turning over at least 10 times every 40 min [PMID 8343137].

The pathway that leads to the biosynthesis of inositol pyrophosphates has been illucidated. Two main classes of enzymes are involved in yeast and mammals: 5-kinases (encoded in mammals by IP6K1, IP6K2 and IP6K3, and in yeast by KcsI) [PMID 10574768, 11502751] and 1/3 kinases (encoded in mammals by PPIP5K1 and PPIP5K2 and in yeast by Vip1) [PMID 17412958, 18981179].

All of these enzymes can phosphorylate 1D-myo-inositol 1,2,3,4,5,6-hexakisphosphate, generating either 1D-myoinositol 5-diphosphate 1,2,3,4,6-pentakisphosphate (in the case of IP6K) or a mixture of 1D-myo-inositol 1-diphosphate 2,3,4,5,6-pentakisphosphate and 1D-myo-inositol 3-diphosphate 1,2,4,5,6-pentakisphosphate (in the case of PPIP5K). These compounds, which contain a single pyrophosphate, are also known simply as InsP7. In addition, each enzyme class can continue to phosphorylate the product of the other enzyme class, resulting in a mixture of 1D-myo-inositol 1,5-bis(diphosphate) 2,3,4,6-tetrakisphosphate and 3,5-bisdiphosphoinositol-1D-myo-inositol 2,3,4,6-tetrakisphosphate, also known as InsP8 [PMID 18981179].

Another inositol pyrophosphate that is found in cells is a diphospho-1D-myo-inositol tetrakisphosphate, whose exact stereomeric structure has not been defined yet. This compound is synthesized from D-myo-inositol 1,3,4,5,6-pentakisphosphate by the three IP6K [PMID 10827188], as well as the inositol 1,3,4,6-tetrakisphosphate 5-kinase (IPMK) [PMID 11226235].
